LPS core biosynthesis in Faucicola atlantae

Class: Bacterial outer membrane biogenesis. Proteins placed by automatic annotation (unreviewed entries).

Member: lipid IVA 3-deoxy-D-manno-octulosonic acid transferase (EC 2.4.99.12). Genes: A9306_08875 (A0A1B8QCT9)
  lipid IVA (E. coli) + CMP-3-deoxy-beta-D-manno-octulosonate = alpha-Kdo-(2->6)-lipid IVA (E. coli) + CMP + H(+) [RHEA:28066]
